CTP biosynthesis via de novo pathway in Accipiter nisus

Class: Pyrimidine metabolism. Proteins placed by automatic annotation (unreviewed entries).

Sub-pathway: CTP from UDP
Step 2 of 2: CTP synthase (glutamine hydrolyzing) (EC 6.3.4.2). Genes: ENSANIG00000003906.1 (A0A8B9MC25), ENSANIG00000014561.1 (A0A8B9NGE8)
  UTP + L-glutamine + ATP + H2O = CTP + L-glutamate + ADP + phosphate + 2 H(+) [RHEA:26426]
